Pyridoxal 5'-phosphate salvage in Leptospira alstonii serovar Pingchang str. 80-412

Class: Cofactor metabolism. Proteins placed by automatic annotation (unreviewed entries).

Sub-pathway: pyridoxal 5'-phosphate from pyridoxine 5'-phosphate
Step 1 of 1: pyridoxal 5'-phosphate synthase (EC 1.4.3.5). Genes: pdxH (LEP1GSC193_2813, T0FWY7)
  pyridoxine 5'-phosphate + O2 = pyridoxal 5'-phosphate + H2O2 [RHEA:15149]
  pyridoxamine 5'-phosphate + O2 + H2O = pyridoxal 5'-phosphate + H2O2 + NH4(+) [RHEA:15817]
